Sulfur metabolism in Malus domestica

Organism: Malus domestica. PlantSEED functional roles with their genes and reactions; genes were assigned by protein similarity to curated Arabidopsis enzymes.

Adenylylsulfate kinase (EC 2.7.1.25)
  genes: MDP0000270524
  ATP + APS <=> ADP + 3-phosphoadenylylsulfate + H+
Sulfate adenylyltransferase (EC 2.7.7.4)
  genes: MDP0000121656, MDP0000263161, MDP0000273321, MDP0000173238, MDP0000132381, MDP0000575812, MDP0000621034, MDP0000941173, MDP0000671691, MDP0000709816, MDP0000709729
  PPi + APS => ATP + Sulfate + H+
Sulfite oxidase (EC 1.8.3.1)
  genes: MDP0000288052, MDP0000315893
  H2O + O2 + Sulfite => H2O2 + Sulfate + H+
Adenylyl-sulfate reductase [glutathione] (EC 1.8.4.9)
  genes: MDP0000301958
  AMP + H+ + Sulfite + Oxidized glutathione <=> 2 GSH + APS
Ferredoxin--sulfite reductase (EC 1.8.7.1)
  genes: MDP0000248039, MDP0000259151, MDP0000132437
  3 H2O + H2S + 6 Oxidized-ferredoxins <=> 6 H+ + Sulfite + 6 Reduced-ferredoxins

Class: Cofactors; Other; other

MetaCyc pathways covered: sulfite oxidation IV; sulfate activation for sulfonation; assimilatory sulfate reduction II